Terpenoid backbone biosynthesis - Bradyrhizobium dasycarpae
KEGG pathway bdy00900
Organism: Bradyrhizobium dasycarpae (Prokaryotes > Bacteria > Alphaproteobacteria > Bradyrhizobium)
Projected from a reference pathway through KEGG orthologs, so not all of it need apply to this organism.
Only part of this genome's gene assignments is listed here.
Class: Metabolism > Metabolism of terpenoids and polyketides

Reactions
* Acetyl-CoA <=> Acetoacetyl-CoA. 2 Acetyl-CoA <=> CoA + Acetoacetyl-CoA (R00238, EC 2.3.1.9). Catalysed by acetyl-CoA C-acetyltransferase: ACETMP_10370.
* 1-Deoxy-D-xylulose 5-phosphate => 2-C-Methyl-D-erythritol 4-phosphate. 2-C-Methyl-D-erythritol 4-phosphate + NADP+ <=> 1-Deoxy-D-xylulose 5-phosphate + NADPH + H+ (R05688, EC 1.1.1.267). Catalysed by 1-deoxy-D-xylulose-5-phosphate reductoisomerase: dxr (ACETMP_07930).
* 2-C-Methyl-D-erythritol 2,4-cyclodiphosphate => 1-Hydroxy-2-methyl-2-butenyl 4-diphosphate. 2-C-Methyl-D-erythritol 2,4-cyclodiphosphate + 2 Reduced ferredoxin <=> 1-Hydroxy-2-methyl-2-butenyl 4-diphosphate + H2O + 2 Oxidized ferredoxin (R08689, EC 1.17.7.1). Catalysed by (E)-4-hydroxy-3-methylbut-2-enyl-diphosphate synthase: ispG (ACETMP_25085).
* 2-C-Methyl-D-erythritol 2,4-cyclodiphosphate => 1-Hydroxy-2-methyl-2-butenyl 4-diphosphate. 1-Hydroxy-2-methyl-2-butenyl 4-diphosphate + H2O + Oxidized flavodoxin <=> 2-C-Methyl-D-erythritol 2,4-cyclodiphosphate + Reduced flavodoxin (R10859, EC 1.17.7.3). Catalysed by (E)-4-hydroxy-3-methylbut-2-enyl-diphosphate synthase: ispG.
